# Carbohydrate metabolism > sucrose metabolism > degradation > invertase activities > acid beta-fructofuranosidase (CWIN)

Organism: Lupinus albus
Source: MapMan bin assignment (PLAZA 5.0)

Genes assigned to this bin (8):
Lalb_Chr14g0366351, Lalb_Chr25g0280761, Lalb_Chr14g0372781, Lalb_Chr20g0111631, Lalb_Chr02g0154821, Lalb_Chr24g0399711, Lalb_Chr01g0018051, Lalb_Chr04g0263261

Identifier: 3.1.4.1.1
Parent bin: Carbohydrate metabolism > sucrose metabolism > degradation > invertase activities
